Glycerol degradation via glycerol kinase pathway in Parafannyhessea umbonata

Class: Polyol metabolism. Proteins placed by automatic annotation (unreviewed entries).

Sub-pathway: sn-glycerol 3-phosphate from glycerol
Step 1 of 1: glycerol kinase (EC 2.7.1.30). Genes: glpK (SAMN04487824_102168, A0A1G6IGZ6)
  glycerol + ATP = sn-glycerol 3-phosphate + ADP + H(+) [RHEA:21644]
